EIF5A hypusination in Aspergillus awamori

Class: Protein modification. Proteins placed by automatic annotation (unreviewed entries).

Member: deoxyhypusine monooxygenase (EC 1.14.99.29). Genes: LIA1 (AAWM_03725, A0A401KNJ1)
  [eIF5A protein]-deoxyhypusine + AH2 + O2 = [eIF5A protein]-hypusine + A + H2O [RHEA:14101]
